ETF1
Organism: Homo sapiens

Predicted complexes listed under this subunit:
- ETF1, UBE2T [hu.MAP]
- FEN1, ETF1 [hu.MAP3]
- GSPT1, FEN1, ETF1 [hu.MAP3]
- ETF1, UBE2T, CDV3, TLN1 [hu.MAP3]